One subsystem of AGORA2 Aneurinibacillus aneurinilyticus ATCC 12856, a genome-scale metabolic model of Aneurinibacillus aneurinilyticus ATCC 12856, version 2.01: 14 reactions and 16 genes.

1. L-Arogenate hydro-lyase, EC 4.2.1.51
   L-Arogenate + proton => Carbon dioxide + Water + L-phenylalanine  (cytosol)
   Genes: g.216026.CDS.5579 or g.216026.CDS.1596

2. Phenylalanine Transaminase, EC 2.6.1.1, 2.6.1.42, 2.6.1.5, 2.6.1.57, 2.6.1.58, 2.6.1.9
   2-Oxoglutarate + L-phenylalanine <=> L-glutamate + keto-phenylpyruvate  (cytosol)
   Genes: (g.216026.CDS.3909 or g.216026.CDS.4713) and (g.216026.CDS.3909 or g.216026.CDS.4713)

3. Phenylpyruvate:Oxygen Oxidoreductase (Hydroxylating, Decarboxylating), EC 1.13.11.27
   O2 + keto-phenylpyruvate => 2-Hydroxyphenylacetate + Carbon dioxide  (cytosol)
   Genes: g.216026.CDS.4807 or g.216026.CDS.4807

4. 3-deoxy-D-arabino-heptulosonate 7-phosphate synthetase, EC 4.1.2.15
   D-Erythrose 4-phosphate + Water + Phosphoenolpyruvate => 2-Dehydro-3-deoxy-D-arabino-heptonate 7-phosphate + hydrogenphosphate  (cytosol)
   Genes: unknown gene and g.216026.CDS.5522 and unknown gene

5. 3-dehydroquinate synthase, EC 4.2.3.4
   2-Dehydro-3-deoxy-D-arabino-heptonate 7-phosphate => 3-Dehydroquinate + hydrogenphosphate  (cytosol)
   Genes: g.216026.CDS.3885

6. 3-dehydroquinate dehydratase, irreversible, EC 4.2.1.10
   3-Dehydroquinate => 3-Dehydroshikimate + Water  (cytosol)
   Genes: g.216026.CDS.2528

7. shikimate dehydrogenase, EC 1.1.1.25
   3-Dehydroshikimate + proton + Nicotinamide adenine dinucleotide phosphate - reduced <=> Nicotinamide adenine dinucleotide phosphate + Shikimate  (cytosol)
   Genes: g.216026.CDS.3112

8. shikimate kinase, EC 2.7.1.71
   ATP + Shikimate => ADP + proton + Shikimate 5-phosphate  (cytosol)
   Genes: g.216026.CDS.2901

9. 3-phosphoshikimate 1-carboxyvinyltransferase, EC 2.5.1.19
   Phosphoenolpyruvate + Shikimate 5-phosphate <=> 5-O-(1-Carboxyvinyl)-3-phosphoshikimate + hydrogenphosphate  (cytosol)
   Genes: g.216026.CDS.3720

10. chorismate synthase, EC 4.2.3.5
   5-O-(1-Carboxyvinyl)-3-phosphoshikimate => chorismate + hydrogenphosphate  (cytosol)
   Genes: g.216026.CDS.3302

11. chorismate mutase, EC 5.4.99.5
   chorismate => Prephenate  (cytosol)
   Genes: g.216026.CDS.3108

12. L-arogenate:2-oxoglutarate aminotransferase, EC 2.6.1.57
   L-Arogenate + Oxaloacetate <=> L-aspartate + Prephenate  (cytosol)
   Genes: g.216026.CDS.4713 or g.216026.CDS.3909

13. prephenate dehydratase, EC 4.2.1.51
   proton + Prephenate => Carbon dioxide + Water + keto-phenylpyruvate  (cytosol)
   Genes: g.216026.CDS.417 or g.216026.CDS.2208 or (g.216026.CDS.5579 or g.216026.CDS.1596)

14. 4-hydroxy-2-oxopentanoate aldolase, EC 4.1.3.39
   4-Hydroxy-2-oxopentanoate => Acetaldehyde + Pyruvate  (cytosol)
   Genes: g.216026.CDS.1962 or g.216026.CDS.1962

Subsystem: Phenylalanine metabolism